# Folate transport and metabolism - Nitrincola iocasae
KEGG pathway nik04981
Organism: Nitrincola iocasae (Prokaryotes > Bacteria > other Gammaproteobacteria > Nitrincola)
Derived from the reference map by orthology, which does not show that the pathway is active here.
Class: Organismal Systems > Digestive system

[Genes]
* F5I99_01010: 5-formyltetrahydrofolate cyclo-ligase [K01934; EC 6.3.3.2]
* F5I99_01095: dihydrofolate reductase [K00287; EC 1.5.1.3]
* F5I99_01545: serine hydroxymethyltransferase [K00600; EC 2.1.2.1]
* F5I99_12220: serine hydroxymethyltransferase [K00600; EC 2.1.2.1]
* F5I99_01090: thymidylate synthase [K00560; EC 2.1.1.45]
* metH (F5I99_09580): methionine synthase [K00548; EC 2.1.1.13]
